TCA cycle, glyoxylate bypass in Thiohalocapsa PB-PSB1

Genome GCA_016745215.1 (Gammaproteobacteria); 2 of 2 orthologous groups present.

- AceA, Isocitrate lyase (COG2224; EC 4.1.3.1): N838_11745 (QQO53931.1, 438 aa)
- AceB, Malate synthase (COG2225; EC 2.3.3.9): N838_01470 (QQO52248.1, 728 aa)
